EMBL GEMs Clostridium populeti 743A: Glycolysis / Gluconeogenesis
Organism: Clostridium populeti 743A
17 reactions and 23 genes.
The model file names no subsystems; reactions are grouped by the subsystem or pathway that their identifiers have in BiGG, VMH, KEGG or MetaCyc, so a group may be only a fragment of its pathway.

- D-Glycerate 2-phosphate <-> H2O + Phosphoenolpyruvate in the cytosol. Enolase (EC 4.2.1.11), encoded by WP_092559633.1.
- ADP + H+ + Phosphoenolpyruvate -> ATP + Pyruvate in the cytosol. Pyruvate kinase (EC 2.7.1.40), encoded by WP_092559888.1 or WP_092561432.1.
- D-Glycerate 2-phosphate <-> 3-Phospho-D-glycerate in the cytosol. Phosphoglycerate mutase (EC 5.4.2.12), encoded by WP_092559099.1 or WP_092559459.1 or WP_092559980.1.
- 3-Phospho-D-glycerate + ATP <-> 3-Phospho-D-glyceroyl phosphate + ADP in the cytosol. Phosphoglycerate kinase (EC 2.7.2.3), encoded by WP_092559461.1.
- Glyceraldehyde 3-phosphate + NAD+ + Phosphate <-> 3-Phospho-D-glyceroyl phosphate + H+ + NADH in the cytosol. Glyceraldehyde-3-phosphate dehydrogenase (EC 1.2.1.59), encoded by WP_092559462.1.
- D-Fructose 1,6-bisphosphate <-> Dihydroxyacetone phosphate + Glyceraldehyde 3-phosphate in the cytosol. Fructose-bisphosphate aldolase (EC 4.1.2.13), encoded by WP_092559240.1.
- Dihydroxyacetone phosphate <-> Glyceraldehyde 3-phosphate in the cytosol. Triose-phosphate isomerase (EC 5.3.1.1), encoded by WP_092559460.1.
- D-Fructose 1,6-bisphosphate + H2O -> D-Fructose 6-phosphate + Phosphate in the cytosol. Fructose-bisphosphatase (EC 3.1.3.11), encoded by WP_092559958.1.
- ATP + D-Fructose 6-phosphate -> ADP + D-Fructose 1,6-bisphosphate + H+ in the cytosol. Phosphofructokinase (EC 2.7.1.11), encoded by WP_092560616.1 or WP_092563956.1.
- D-Glucose 6-phosphate <-> D-Fructose 6-phosphate in the cytosol. Glucose-6-phosphate isomerase (EC 5.3.1.9), encoded by WP_092563944.1.
- D-Glucose 6-phosphate + H2O -> D-Glucose + Phosphate in the cytosol. Glucose-6-phosphate phosphatase (EC 3.1.3.9), encoded by WP_092560094.1.
- ATP + D-Glucose -> ADP + D-Glucose 6-phosphate + H+ in the cytosol. Hexokinase (D-glucose:ATP) (EC 2.7.1.2), encoded by WP_092559237.1 or WP_092560624.1.
- Glycogen -> Branching glycogen in the cytosol. 1,4-alpha-glucan branching enzyme (glycogen -> bglycogen) (EC 2.4.1.18), encoded by WP_092559641.1 or WP_092562997.1.
- Branching glycogen + Phosphate -> D-Glucose 1-phosphate in the cytosol. Glycogen phosphorylase (EC 2.4.1.1), encoded by WP_092559107.1.
- ATP + D-Glucose 1-phosphate + H+ -> ADPglucose + Diphosphate in the cytosol. Glucose-1-phosphate adenylyltransferase (EC 2.7.7.27), encoded by WP_092559823.1 or WP_092559824.1.
- ADPglucose -> ADP + Glycogen + H+ in the cytosol. Glycogen synthase (ADPGlc) (EC 2.4.1.21), encoded by WP_092559466.1.
- Glycogen + Phosphate -> D-Glucose 1-phosphate in the cytosol. Glycogen phosphorylase, encoded by WP_092559107.1 or WP_092562997.1.

Genes: WP_092559633.1, WP_092559240.1, WP_092559958.1, WP_092560094.1, WP_092559462.1, WP_092559641.1, WP_092562997.1, WP_092559107.1, WP_092559466.1, WP_092559823.1, WP_092559824.1, WP_092559237.1, WP_092560624.1, WP_092560616.1, WP_092563956.1, WP_092563944.1, WP_092559461.1, WP_092559099.1, WP_092559459.1, WP_092559980.1, WP_092559888.1, WP_092561432.1, WP_092559460.1